# Pyruvate metabolism - Sesamum indicum (sesame)
KEGG pathway sind00620
Organism: Sesamum indicum (sesame) (Eukaryotes > Plants > Eudicots > Sesame family)
Derived from the reference map by orthology, which does not show that the pathway is active here.
Class: Metabolism > Carbohydrate metabolism

C4-dicarboxylic acid cycle, NADP - malic enzyme type (module M00172, complete in this genome):
Step 1: Phosphoenolpyruvate => Oxaloacetate. Orthophosphate + Oxaloacetate <=> H2O + Phosphoenolpyruvate + CO2 (R00345, EC 4.1.1.31). Catalysed by phosphoenolpyruvate carboxylase: PPC4 (105156431), 105165441, PPC3 (105176938), PPC2 (105178436).
Step 2: Oxaloacetate <=> (S)-Malate. (S)-Malate + NADP+ <=> Oxaloacetate + NADPH + H+ (R00343, EC 1.1.1.82). Catalysed by malate dehydrogenase (NADP+): 105179602.
Step 3: (S)-Malate <=> Pyruvate + CO2. (S)-Malate + NADP+ <=> Pyruvate + CO2 + NADPH + H+ (R00216, EC 1.1.1.40). Catalysed by malate dehydrogenase (oxaloacetate-decarboxylating)(NADP+): 105162050, 110011221, 105164723, 105163711, 105164167, 105172655, 105173548.
Step 4: Pyruvate <=> Phosphoenolpyruvate. ATP + Pyruvate + Orthophosphate <=> AMP + Phosphoenolpyruvate + Diphosphate (R00206, EC 2.7.9.1). Catalysed by pyruvate, orthophosphate dikinase: PPDK (105171467).

Pyruvate oxidation, pyruvate => acetyl-CoA (module M00307, complete in this genome):
Step 1: Pyruvate + Thiamin diphosphate => 2-(alpha-Hydroxyethyl)thiamine diphosphate. Pyruvate + Thiamin diphosphate <=> 2-(alpha-Hydroxyethyl)thiamine diphosphate + CO2 (R00014, EC 1.2.4.1). Catalysed by pyruvate dehydrogenase E1 component subunit alpha: 105156579, 105168190, 105179394; pyruvate dehydrogenase E1 component subunit beta: 105155251, MAB1 (105158166), 105165996, 105165509, 105168458, 105180286, 105175732, 105176884, 105157584.
Step 2: 2-(alpha-Hydroxyethyl)thiamine diphosphate + Enzyme N6-(lipoyl)lysine <=> [Dihydrolipoyllysine-residue acetyltransferase] S-acetyldihydrolipoyllysine + Thiamin diphosphate (R03270, EC 1.2.4.1). Catalysed by pyruvate dehydrogenase E1 component subunit alpha: 105156579, 105168190, 105179394; pyruvate dehydrogenase E1 component subunit beta: 105155251, MAB1, 105165996, 105165509, 105168458, 105180286, 105175732, 105176884, 105157584.
Step 3: [Dihydrolipoyllysine-residue acetyltransferase] S-acetyldihydrolipoyllysine <=> Acetyl-CoA + Enzyme N6-(dihydrolipoyl)lysine. Acetyl-CoA + Enzyme N6-(dihydrolipoyl)lysine <=> CoA + [Dihydrolipoyllysine-residue acetyltransferase] S-acetyldihydrolipoyllysine (R02569, EC 2.3.1.12). Catalysed by pyruvate dehydrogenase E2 component (dihydrolipoyllysine-residue acetyltransferase): LTA2 (105161131), LTA3 (105161299), 105157775, EMB3003 (105176069).
Alternative to steps 1-3: Pyruvate => Acetyl-CoA. Pyruvate + CoA + NAD+ <=> Acetyl-CoA + CO2 + NADH + H+ (R00209, EC 1.2.1.104). Catalysed by pyruvate dehydrogenase E1 component subunit alpha: 105156579, 105168190, 105179394; pyruvate dehydrogenase E1 component subunit beta: 105155251, MAB1, 105165996, 105165509, 105168458, 105180286, 105175732, 105176884, 105157584; dihydrolipoyl dehydrogenase: 105156821, 105178852, 105178905, 105172423; pyruvate dehydrogenase E2 component (dihydrolipoyllysine-residue acetyltransferase): LTA2, LTA3, 105157775, EMB3003.
Step 4: Enzyme N6-(dihydrolipoyl)lysine <=> Enzyme N6-(lipoyl)lysine. Enzyme N6-(dihydrolipoyl)lysine + NAD+ <=> Enzyme N6-(lipoyl)lysine + NADH + H+ (R07618, EC 1.8.1.4). Catalysed by dihydrolipoyl dehydrogenase: 105156821, 105178852, 105178905, 105172423.

Further reactions:
Oxaloacetate <=> (S)-Malate. (S)-Malate + NAD+ <=> Oxaloacetate + NADH + H+ (R00342, EC 1.1.1.37). Catalysed by malate dehydrogenase: 105158461, 105171782, 105173327; malate dehydrogenase: 105157102, 105165433, MDH (105168789), 105169330, 105177859, 105176952.
Phosphoenolpyruvate => Pyruvate. ATP + Pyruvate <=> ADP + Phosphoenolpyruvate (R00200, EC 2.7.1.40). Catalysed by pyruvate kinase: PKP3 (105155945), LOC105160374 (105160374), LOC105160405 (105160405), LOC105160407 (105160407), LOC105161300 (105161300), LOC105161301 (105161301), LOC105169349 (105169349), LOC105179523 (105179523), PKP-ALPHA (105171615), LOC105170611 (105170611), LOC105174137 (105174137).
Acetyl phosphate => Acetate. Acetyl phosphate + H2O <=> Acetate + Orthophosphate (R00317, EC 3.6.1.7). Catalysed by acylphosphatase: 105161363.
Acetate <=> Acetyl adenylate. ATP + Acetate <=> Diphosphate + Acetyl adenylate (R00316, EC 6.2.1.1). Catalysed by acetyl-CoA synthetase: ACS (105177496); acetate/butyrate---CoA ligase: LOC105178908 (105178908), LOC105156854 (105156854).
Acetyl adenylate <=> Acetyl-CoA. Acetyl adenylate + CoA <=> AMP + Acetyl-CoA (R00236, EC 6.2.1.1). Catalysed by acetyl-CoA synthetase: ACS; acetate/butyrate---CoA ligase: LOC105178908, LOC105156854.
Acetyl-CoA => Acetoacetyl-CoA. 2 Acetyl-CoA <=> CoA + Acetoacetyl-CoA (R00238, EC 2.3.1.9). Catalysed by acetyl-CoA C-acetyltransferase: 105167406, 105178680, AACT1 (105175227).
Acetyl-CoA => (S)-Malate. (S)-Malate + CoA <=> Acetyl-CoA + H2O + Glyoxylate (R00472, EC 2.3.3.9). Catalysed by malate synthase: MLS (105158081).
(S)-Malate <=> Pyruvate. (S)-Malate + NAD+ <=> Pyruvate + CO2 + NADH + H+ (R00214, EC 1.1.1.39). Catalysed by malate dehydrogenase (decarboxylating): NAD-ME2 (105172150), NAD-ME1 (105173441).
Acetyl-CoA => Malonyl-CoA. ATP + Acetyl-CoA + HCO3- <=> ADP + Orthophosphate + Malonyl-CoA (R00742, EC 6.4.1.2). Catalysed by acetyl-CoA carboxylase, biotin carboxylase subunit: CAC2 (105156122); acetyl-CoA carboxylase carboxyl transferase subunit alpha: 105161564, 105172253, 105174533; acetyl-CoA carboxylase carboxyl transferase subunit beta: accD (11452420); acetyl-CoA carboxylase biotin carboxyl carrier protein: 105157971, 105161229; acetyl-CoA carboxylase / biotin carboxylase 1: 105165943.
Acetyl-CoA => alpha-Isopropylmalate. alpha-Isopropylmalate + CoA <=> Acetyl-CoA + 3-Methyl-2-oxobutanoic acid + H2O (R01213, EC 2.3.3.13). Catalysed by 2-isopropylmalate synthase: 105158757, 105166490.
(R)-Lactate => Pyruvate. (R)-Lactate + 2 Ferricytochrome c <=> Pyruvate + 2 Ferrocytochrome c + 2 H+ (R00197, EC 1.1.2.4). Catalysed by D-lactate dehydrogenase (cytochrome): 105173982.
Oxaloacetate <=> Phosphoenolpyruvate. ATP + Oxaloacetate <=> ADP + Phosphoenolpyruvate + CO2 (R00341, EC 4.1.1.49). Catalysed by phosphoenolpyruvate carboxykinase (ATP): 105158557, 105159057, 105177864.
Phosphoenolpyruvate => Pyruvate. Nucleoside triphosphate + Pyruvate <=> NDP + Phosphoenolpyruvate (R02320, EC 2.7.1.40). Catalysed by pyruvate kinase: PKP3, LOC105160374, LOC105160405, LOC105160407, LOC105161300, LOC105161301, LOC105169349, LOC105179523, PKP-ALPHA, LOC105170611, LOC105174137.
(S)-Malate <=> Fumarate. (S)-Malate <=> Fumarate + H2O (R01082, EC 4.2.1.2). Catalysed by fumarate hydratase, class II: LOC105163092 (105163092), LOC105165212 (105165212).
(S)-Lactate <=> Pyruvate. (S)-Lactate + NAD+ <=> Pyruvate + NADH + H+ (R00703, EC 1.1.1.27). Catalysed by L-lactate dehydrogenase: 105164308.
Ethanol <=> Acetaldehyde. Ethanol + NADP+ <=> Acetaldehyde + NADPH + H+ (R00746, EC 1.1.1.2). Catalysed by alcohol dehydrogenase (NADP+): 105174621, 105174486, 105174487, 105174488.
Acetaldehyde <=> Acetate. Acetaldehyde + NAD+ + H2O <=> Acetate + NADH + H+ (R00710, EC 1.2.1.3). Catalysed by aldehyde dehydrogenase (NAD+): 105155310, ALDH3H1 (105159459), 105157191, 105163575, ALDH2B7 (105168246), 105156602, ALDH3F1 (105171095); aldehyde dehydrogenase family 7 member A1: ALDH7B4 (105157813).
Ethanol <=> Acetaldehyde. Ethanol + NAD+ <=> Acetaldehyde + NADH + H+ (R00754, EC 1.1.1.1). Catalysed by alcohol dehydrogenase: LOC105156063 (105156063), LOC105157374 (105157374), LOC105164416 (105164416); S-(hydroxymethyl)glutathione dehydrogenase / alcohol dehydrogenase: 105160197, 105164860, 105163593, HOT5 (105165686), 105178015, 105164765; alcohol dehydrogenase class-P: LOC105156063 (105156063), LOC105157374 (105157374), LOC105164416 (105164416), LOC105155589 (105155589), ADH1 (105159420), LOC105179807 (105179807), LOC105179844 (105179844).
(R)-S-Lactoylglutathione => (R)-Lactate. (R)-S-Lactoylglutathione + H2O <=> Glutathione + (R)-Lactate (R01736, EC 3.1.2.6). Catalysed by hydroxyacylglutathione hydrolase: 105158702, GLY2 (105166960).
Methylglyoxal => (R)-Lactate. (R)-Lactate <=> Methylglyoxal + H2O (R09796, EC 4.2.1.130). Catalysed by D-lactate dehydratase: DJ1D (105175971).
(R)-S-Lactoylglutathione <=> Methylglyoxal. (R)-S-Lactoylglutathione <=> Glutathione + Methylglyoxal (R02530, EC 4.4.1.5). Catalysed by lactoylglutathione lyase: 105164752, 105170260, GLX1 (105175336), 105173539.

Modules complete in this genome:
C4-dicarboxylic acid cycle, NADP - malic enzyme type (M00172)
CAM (Crassulacean acid metabolism), dark (M00168)
Pyruvate oxidation, pyruvate => acetyl-CoA (M00307)
CAM (Crassulacean acid metabolism), light (M00169)
